Phospholipid metabolism in Pseudoalteromonas arctica

Class: Lipid metabolism. Proteins placed by automatic annotation (unreviewed entries).

Member: acyl phosphate:glycerol-3-phosphate acyltransferase (EC 2.3.1.275). Genes: plsY (HHO47_10135, A0A7Y0DT46)
  an acyl phosphate + sn-glycerol 3-phosphate = a 1-acyl-sn-glycero-3-phosphate + phosphate [RHEA:34075]
Member: phosphate acyltransferase (EC 2.3.1.274). Genes: plsX (HHO47_01525, A0A7Y0H9K7)
  a fatty acyl-[ACP] + phosphate = an acyl phosphate + holo-[ACP] [RHEA:42292]
